Hexose metabolism in Pedobacter frigiditerrae

Class: Carbohydrate metabolism. Proteins placed by automatic annotation (unreviewed entries).

Member: aldose 1-epimerase (EC 5.1.3.3). Genes: EZ428_22085 (A0A4R0ML66), EZ428_13245 (A0A4R0MT60), EZ428_11580 (A0A4R0MYG9)
  alpha-D-glucose = beta-D-glucose [RHEA:10264]
